# drug dependence

Organism: Mus musculus
Source: Rat Genome Database disease ontology annotations
Evidence codes: ISO sequence orthology

A substance dependence that involves the continued use of drugs despite problems related to use of the substance.

Genes annotated directly (11):
- Abcb1a (ATP-binding cassette, sub-family B member 1A): treatment, ISO PMID:24455721
- Ache (acetylcholinesterase): susceptibility, ISO PMID:31129131
- Adcy3 (adenylate cyclase 3): ISO from ClinVar PMID:25741868
- Ankk1 (ankyrin repeat and kinase domain containing 1): ISO PMID:18828801
- Comt (catechol-O-methyltransferase): susceptibility, ISO PMID:31150143
- Creb1 (cAMP responsive element binding protein 1): treatment, ISO PMID:29476799
- Cyp2b10 (cytochrome P450, family 2, subfamily b, polypeptide 10): treatment, ISO PMID:24455721
- Faah (fatty acid amide hydrolase): ISO from ClinVar PMID:25741868
- Ncam1 (neural cell adhesion molecule 1): ISO PMID:18828801
- Oprm1 (opioid receptor, mu 1): ISO PMID:33402148
- Ttc12 (tetratricopeptide repeat domain 12): ISO PMID:18828801

Further genes annotated to more specific terms (139):
Abat, Acvr2a, Adipoq, Adra1a, Adra2a, Ago2, Agt, Akt1, Aldh2, Ap2m1, Arc, Arrb2, Atp2b1, Avp, Bax, Bche, Bcl2, Bdnf, Bmper, C3, C9, Camk4, Cartpt, Ccser1, Ces1d,
Chrm2, Chrm5, Chrna3, Chrnb3, Cnr1, Cnr2, Crh, Crhbp, Crhr1, Crp, Ctnnb1, Cyp2c38, Cyp2d22, Dagla, Dbi, Dlg4, Drd1, Drd2, Drd3, Drd4, Egr1, Fadd, Fas, Fkbp5, Fos,
Fosb, Gabbr1, Gabra2, Gabrb3, Gabrd, Gabrg2, Gad1, Gad2, Gal, Galr1, Gdnf, Gria1, Gria2, Gria3, Grin1, Grin2a, Grin2b, Grk2, Grk6, Grm1, Grm2, Grm5, Gstp1, Hcrt, Homer1,
Homer2, Htr1b, Htr2a, Htr2c, Htr3a, Il6, Kcnj6, Klhl5, Lep, Lrrc7, Manea, Mapk1, Mapk3, Mc4r, Mgll, Mmp9, Napepld, Nav3, Ngf, Nos1, Nps, Npsr1, Npy1r, Npy2r, Npy5r,
Nr3c1, Nr3c2, Nrg1, Nsf, Ntrk2, Ntsr1, Oprd1, Oprk1, Oprl1, Pdyn, Penk, Per2, Pnoc, Pomc, Ppbp, Prl, Prmt6, Rabep2, Rack1, Retn, Rgs11, Rgs6, Rgs7, Sirt1, Sirt2,
Slc1a2, Slc6a3, Smad3, Smarca4, Srcin1, Tacr3, Tenm3, Th, Tnf, Tph1, Tph2, Trpv1, Ttc9, Vegfa

Identifier: DOID:9974
Synonyms: drug addiction
Parent terms: is a substance dependence
Child terms with annotated genes: opiate dependence (110); Drug Overdose (7); cocaine dependence (67); hallucinogen dependence (7)
